Organism: Arthrobacter pityocampae. Proteins placed by automatic annotation (unreviewed entries).

Member: phenylacetate--CoA ligase (EC 6.2.1.30). Genes: C4K88_13675 (A0A2S5IW39)
  2-phenylacetate + ATP + CoA = phenylacetyl-CoA + AMP + diphosphate [RHEA:20956]

Pathway: phenylacetate degradation (aromatic compound metabolism) in Arthrobacter pityocampae.
